CMP-3-deoxy-D-manno-octulosonate biosynthesis in Flavobacterium croceum DSM 17960

Class: Nucleotide-sugar biosynthesis. Proteins placed by automatic annotation (unreviewed entries).

Sub-pathway: CMP-3-deoxy-D-manno-octulosonate from 3-deoxy-D-manno-octulosonate and CTP
Step 1 of 1: 3-deoxy-manno-octulosonate cytidylyltransferase (EC 2.7.7.38). Genes: kdsB (Q361_11372, A0A2S4N688)
  3-deoxy-alpha-D-manno-oct-2-ulosonate + CTP = CMP-3-deoxy-beta-D-manno-octulosonate + diphosphate [RHEA:23448]
